Purine metabolism - Erysipelothrix sp. HDW6C
KEGG pathway erd00230
Organism: Erysipelothrix sp. HDW6C (Prokaryotes > Bacteria > other Bacillota > Erysipelothrix)
Derived from the reference map by orthology, which does not show that the pathway is active here.
Class: Metabolism > Nucleotide metabolism

Guanine ribonucleotide biosynthesis, IMP => GDP,GTP (module M00050, partly present):
(1) IMP => Xanthosine 5'-phosphate. IMP + NAD+ + H2O <=> Xanthosine 5'-phosphate + NADH + H+ (R01130, EC 1.1.1.205). Catalysed by IMP dehydrogenase: G7062_09835.
(2) Xanthosine 5'-phosphate => GMP. ATP + Xanthosine 5'-phosphate + Ammonia <=> AMP + Diphosphate + GMP (R01230, EC 6.3.5.2). Catalysed by GMP synthase (glutamine-hydrolysing): guaA (G7062_09830). Alternatively: ATP + Xanthosine 5'-phosphate + L-Glutamine + H2O <=> AMP + Diphosphate + GMP + L-Glutamate (R01231, EC 6.3.5.2). Catalysed by GMP synthase (glutamine-hydrolysing): guaA.
(3) GMP <=> GDP. ATP + GMP <=> ADP + GDP (R00332, EC 2.7.4.8). Catalysed by guanylate kinase: gmk (G7062_07980).
(4) GDP <=> GTP. Reaction R00330. No gene is listed for this step.

Adenine ribonucleotide biosynthesis, IMP => ADP,ATP (module M00049, partly present):
(1) IMP => N6-(1,2-Dicarboxyethyl)-AMP. GTP + IMP + L-Aspartate <=> GDP + Orthophosphate + N6-(1,2-Dicarboxyethyl)-AMP (R01135, EC 6.3.4.4). Catalysed by adenylosuccinate synthase: G7062_09530.
(2) N6-(1,2-Dicarboxyethyl)-AMP => AMP. N6-(1,2-Dicarboxyethyl)-AMP <=> Fumarate + AMP (R01083, EC 4.3.2.2). Catalysed by adenylosuccinate lyase: purB (G7062_07435).
(3) AMP <=> ADP. ATP + AMP <=> 2 ADP (R00127, EC 2.7.4.3). Catalysed by adenylate kinase: G7062_05645.
(4) ADP <=> ATP. Reaction R00331. No gene is listed for this step.

Further reactions:
- 1-(5'-Phosphoribosyl)-5-amino-4-(N-succinocarboxamide)-imidazole <=> 1-(5'-Phosphoribosyl)-5-amino-4-imidazolecarboxamide. 1-(5'-Phosphoribosyl)-5-amino-4-(N-succinocarboxamide)-imidazole <=> Fumarate + 1-(5'-Phosphoribosyl)-5-amino-4-imidazolecarboxamide (R04559, EC 4.3.2.2). Catalysed by adenylosuccinate lyase: purB.
- Inosine <=> Hypoxanthine. Inosine + Orthophosphate <=> Hypoxanthine + alpha-D-Ribose 1-phosphate (R01863, EC 2.4.2.1). Catalysed by purine-nucleoside phosphorylase: deoD (G7062_04575).
- Guanosine <=> Guanine. Guanosine + Orthophosphate <=> Guanine + alpha-D-Ribose 1-phosphate (R02147, EC 2.4.2.1). Catalysed by purine-nucleoside phosphorylase: deoD.
- D-Ribose 5-phosphate => 5-Phospho-alpha-D-ribose 1-diphosphate. ATP + D-Ribose 5-phosphate <=> AMP + 5-Phospho-alpha-D-ribose 1-diphosphate (R01049, EC 2.7.6.1). Catalysed by ribose-phosphate pyrophosphokinase: G7062_07300, G7062_01450.
- 1-(5'-Phosphoribosyl)-5-amino-4-imidazolecarboxamide <=> 5-Amino-4-imidazolecarboxyamide. 1-(5'-Phosphoribosyl)-5-amino-4-imidazolecarboxamide + Diphosphate <=> 5-Amino-4-imidazolecarboxyamide + 5-Phospho-alpha-D-ribose 1-diphosphate (R04378, EC 2.4.2.7). Catalysed by adenine phosphoribosyltransferase: G7062_08670.
- Adenine => Hypoxanthine. Adenine + H2O <=> Hypoxanthine + Ammonia (R01244, EC 3.5.4.2). Catalysed by adenine deaminase: ade (G7062_04235); adenine deaminase: add (G7062_01940).
- Hypoxanthine => IMP. IMP + Diphosphate <=> Hypoxanthine + 5-Phospho-alpha-D-ribose 1-diphosphate (R01132, EC 2.4.2.8). Catalysed by hypoxanthine phosphoribosyltransferase: hpt (G7062_00955).
- Adenine <=> Deoxyadenosine. Deoxyadenosine + Orthophosphate <=> Adenine + 2-Deoxy-D-ribose 1-phosphate (R02557, EC 2.4.2.1). Catalysed by purine-nucleoside phosphorylase: deoD.
- dAMP <=> dADP. ATP + dAMP <=> ADP + dADP (R01547, EC 2.7.4.3). Catalysed by adenylate kinase: G7062_05645.
- Deoxyinosine <=> Hypoxanthine. Deoxyinosine + Orthophosphate <=> Hypoxanthine + 2-Deoxy-D-ribose 1-phosphate (R02748, EC 2.4.2.1). Catalysed by purine-nucleoside phosphorylase: deoD.
- AMP <=> Adenine. AMP + Diphosphate <=> Adenine + 5-Phospho-alpha-D-ribose 1-diphosphate (R00190, EC 2.4.2.7). Catalysed by adenine phosphoribosyltransferase: G7062_08670.
- Adenosine <=> Adenine. Adenosine + Orthophosphate <=> Adenine + alpha-D-Ribose 1-phosphate (R01561, EC 2.4.2.1). Catalysed by purine-nucleoside phosphorylase: deoD.
- Xanthine => Xanthosine 5'-phosphate. Xanthosine 5'-phosphate + Diphosphate <=> Xanthine + 5-Phospho-alpha-D-ribose 1-diphosphate (R02142, EC 2.4.2.22, 2.4.2.8). Catalysed by hypoxanthine phosphoribosyltransferase: hpt; xanthine phosphoribosyltransferase: G7062_04695.
- Xanthosine <=> Xanthine. Xanthosine + Orthophosphate <=> Xanthine + alpha-D-Ribose 1-phosphate (R02297, EC 2.4.2.1). Catalysed by purine-nucleoside phosphorylase: deoD.
- Carbamoyl phosphate => HCO3- + Ammonia. ATP + Ammonia + HCO3- <=> ADP + Carbamoyl phosphate + H2O (R00150, EC 2.7.2.2). Catalysed by carbamate kinase: G7062_03465.
- ADP => dADP. dADP + Thioredoxin disulfide + H2O <=> Thioredoxin + ADP (R02017, EC 1.17.4.1). Catalysed by ribonucleoside-diphosphate reductase alpha chain: nrdE (G7062_05045); ribonucleoside-diphosphate reductase beta chain: nrdF (G7062_05050).
- ATP => dATP. ATP + Formate <=> dATP + CO2 + H2O (R11634, EC 1.1.98.6). Catalysed by ribonucleoside-triphosphate reductase (formate): G7062_03065.
- GMP => IMP. IMP + Ammonia + NADP+ <=> GMP + NADPH + H+ (R01134, EC 1.7.1.7). Catalysed by GMP reductase: guaC (G7062_01645).
- Guanine => GMP. GMP + Diphosphate <=> Guanine + 5-Phospho-alpha-D-ribose 1-diphosphate (R01229, EC 2.4.2.22, 2.4.2.8). Catalysed by hypoxanthine phosphoribosyltransferase: hpt; xanthine phosphoribosyltransferase: G7062_04695.
- GDP => dGDP. dGDP + Thioredoxin disulfide + H2O <=> GDP + Thioredoxin (R02019, EC 1.17.4.1). Catalysed by ribonucleoside-diphosphate reductase alpha chain: nrdE; ribonucleoside-diphosphate reductase beta chain: nrdF.
- dGTP => dGMP. dGTP + H2O <=> dGMP + Diphosphate (R01855, EC 3.6.1.-). Catalysed by XTP/dITP diphosphohydrolase: rdgB (G7062_08580).
- dGMP <=> dGDP. ATP + dGMP <=> ADP + dGDP (R02090, EC 2.7.4.8). Catalysed by guanylate kinase: gmk.
- N6-Succino-2-amino-2'-deoxyadenylate => dZMP. N6-Succino-2-amino-2'-deoxyadenylate <=> dZMP + Fumarate (R12851, EC 4.3.2.2). Catalysed by adenylosuccinate lyase: purB.
- dZMP => dZDP. dZMP + ATP <=> dZDP + ADP (R12852, EC 2.7.4.8). Catalysed by guanylate kinase: gmk.
- Deoxyguanosine <=> Guanine. Deoxyguanosine + Orthophosphate <=> Guanine + 2-Deoxy-D-ribose 1-phosphate (R01969, EC 2.4.2.1). Catalysed by purine-nucleoside phosphorylase: deoD.
- dGTP => Deoxyguanosine. dGTP + H2O <=> Deoxyguanosine + Triphosphate (R01856, EC 3.1.5.1). Catalysed by dGTPase: dgt (G7062_08240), dgt (G7062_08645).
- GTP => Guanosine 3'-diphosphate 5'-triphosphate. ATP + GTP <=> AMP + Guanosine 3'-diphosphate 5'-triphosphate (R00429, EC 2.7.6.5). Catalysed by GTP diphosphokinase / guanosine-3',5'-bis(diphosphate) 3'-diphosphatase: G7062_08665; GTP pyrophosphokinase: G7062_02475.
- Guanosine 3',5'-bis(diphosphate) <=> GDP. Guanosine 3',5'-bis(diphosphate) + H2O <=> GDP + Diphosphate (R00336, EC 3.1.7.2). Catalysed by GTP diphosphokinase / guanosine-3',5'-bis(diphosphate) 3'-diphosphatase: G7062_08665.
- GTP => dGTP. GTP + Formate <=> dGTP + CO2 + H2O (R11633, EC 1.1.98.6). Catalysed by ribonucleoside-triphosphate reductase (formate): G7062_03065.
- ITP => IMP. ITP + H2O <=> IMP + Diphosphate (R00720, EC 3.6.1.66). Catalysed by XTP/dITP diphosphohydrolase: rdgB.
- ADP-ribose => D-Ribose 5-phosphate. ADP-ribose + H2O <=> AMP + D-Ribose 5-phosphate (R01054, EC 3.6.1.13, 3.6.1.-). Catalysed by ADP-ribose diphosphatase: G7062_01670.
- alpha-D-Ribose 1-phosphate <=> D-Ribose 5-phosphate (R01057, EC 5.4.2.2, 5.4.2.7). Catalysed by phosphoglucomutase: G7062_00865; phosphopentomutase: G7062_08860.
- XTP => Xanthosine 5'-phosphate. XTP + H2O <=> Xanthosine 5'-phosphate + Diphosphate (R02720, EC 3.6.1.66). Catalysed by XTP/dITP diphosphohydrolase: rdgB.
- dITP => 2'-Deoxyinosine 5'-phosphate. dITP + H2O <=> 2'-Deoxyinosine 5'-phosphate + Diphosphate (R03531, EC 3.6.1.66). Catalysed by XTP/dITP diphosphohydrolase: rdgB.
- 2',3'-Cyclic AMP => 3'-AMP. 2',3'-Cyclic AMP + H2O <=> 3'-AMP (R03537, EC 3.1.4.16). Catalysed by 2',3'-cyclic-nucleotide 2'-phosphodiesterase / 3'-nucleotidase: G7062_09525; 2',3'-cyclic-nucleotide 2'-phosphodiesterase: G7062_06700.
- 3'-AMP => Adenosine. 3'-AMP + H2O <=> Adenosine + Orthophosphate (R01562, EC 3.1.3.6). Catalysed by 2',3'-cyclic-nucleotide 2'-phosphodiesterase / 3'-nucleotidase: G7062_09525.
- 2',3'-Cyclic GMP => Guanosine 3'-phosphate. 2',3'-Cyclic GMP + H2O <=> Guanosine 3'-phosphate (R05135, EC 3.1.4.16). Catalysed by 2',3'-cyclic-nucleotide 2'-phosphodiesterase / 3'-nucleotidase: G7062_09525; 2',3'-cyclic-nucleotide 2'-phosphodiesterase: G7062_06700.
- Guanosine 3'-phosphate => Guanosine. Guanosine 3'-phosphate + H2O <=> Guanosine + Orthophosphate (R02148, EC 3.1.3.6). Catalysed by 2',3'-cyclic-nucleotide 2'-phosphodiesterase / 3'-nucleotidase: G7062_09525.

Modules complete in this genome:
- PRPP biosynthesis, ribose-5P => PRPP (M00005)
